EMBL GEMs Aliiglaciecola lipolytica E3: Citric Acid Cycle
Organism: Aliiglaciecola lipolytica E3
10 reactions and 16 genes.
The model file names no subsystems; reactions are grouped by the subsystem or pathway that their identifiers have in BiGG, VMH, KEGG or MetaCyc, so a group may be only a fragment of its pathway.

1. Fumarase (FUM), EC 4.2.1.2
   Fumarate + H2O ⇌ L-Malate  (cytosol)
   Genes: WP_008843100.1 or WP_008844085.1

2. Malate dehydrogenase (MDH), EC 1.1.1.37
   L-Malate + NAD+ ⇌ H+ + NADH + Oxaloacetate  (cytosol)
   Genes: WP_008845228.1

3. Citrate synthase (CS), EC 2.3.3.3
   Acetyl-CoA + H2O + Oxaloacetate → Citrate + CoA + H+  (cytosol)
   Genes: WP_008844105.1

4. Aconitase (ACONT), EC 4.2.1.3
   Citrate ⇌ Isocitrate  (cytosol)
   Genes: WP_008842966.1 or WP_008844612.1

5. Aconitase (half-reaction B, Isocitrate hydro-lyase) (ACONTb), EC 4.2.1.3
   Cis-Aconitate + H2O ⇌ Isocitrate  (cytosol)
   Genes: WP_008842966.1 or WP_008844612.1

6. Isocitrate dehydrogenase (NADP) (ICDHyr), EC 1.1.1.42
   Isocitrate + NADP+ ⇌ 2-Oxoglutarate + CO2 + NADPH  (cytosol)
   Genes: WP_008844399.1

7. 2-Oxogluterate dehydrogenase (AKGDH), EC 2.3.1.61
   2-Oxoglutarate + CoA + NAD+ → CO2 + NADH + Succinyl-CoA  (cytosol)
   Genes: WP_008842999.1 and WP_008844110.1 and WP_008844111.1

8. Succinyl-CoA synthetase (ADP-forming) (SUCOAS), EC 6.2.1.5
   ATP + CoA + Succinate ⇌ ADP + Phosphate + Succinyl-CoA  (cytosol)
   Genes: WP_008844112.1 and WP_008844113.1

9. Aconitase (half-reaction A, Citrate hydro-lyase) (ACONTa), EC 4.2.1.3
   Citrate ⇌ Cis-Aconitate + H2O  (cytosol)
   Genes: WP_008842966.1 or WP_008844612.1

10. Succinate dehydrogenase (SUCD1), EC 1.3.5.1
   FADH2 + Fumarate → FAD + Succinate  (cytosol)
   Genes: WP_008844106.1 and WP_008844107.1 and WP_008844108.1 and WP_008844109.1